Organism: Thermococcus indicus. Proteins placed by automatic annotation (unreviewed entries).

Sub-pathway: uracil from uridine (phosphorylase route)
Step 1 of 1: uridine phosphorylase (EC 2.4.2.3); pyrimidine-nucleoside phosphorylase (EC 2.4.2.2). Genes: udp (FH039_03220, A0A4Y5SJ87)
  uridine + phosphate = alpha-D-ribose 1-phosphate + uracil [RHEA:24388]

Sub-pathway: UMP from uracil
Step 1 of 1: uracil phosphoribosyltransferase (EC 2.4.2.9). Genes: upp (FH039_03745, A0A4Y5SKG4)
  UMP + diphosphate = 5-phospho-alpha-D-ribose 1-diphosphate + uracil [RHEA:13017]

Pathway: UMP biosynthesis via salvage pathway (pyrimidine metabolism) in Thermococcus indicus.
